Organism: Homo sapiens

Components:
CTSA (Lysosomal protective protein, UniProt P10619)
GLB1 (Beta-galactosidase, UniProt P16278)
KHK (Ketohexokinase, UniProt P50053)

hu.MAP: huMAP3_01762.1
Evidence: machine learning method evidence used in automatic assertion (ECO:0008004)

Complex: Predicted complex CTSA-GLB1-KHK
Complex Portal accession: CPX-20157